TUB
Organism: Bos taurus

Receptors in cell-cell communication lists:
1. MERTK: listed by ConnectomeDB2025; inferred from the human pair; PMID 20978472